SNARE interactions in vesicular transport - Nannospalax galili (Upper Galilee mountains blind mole rat)
KEGG pathway ngi04130
Organism: Nannospalax galili (Upper Galilee mountains blind mole rat) (Eukaryotes > Animals > Mammals > Rodents)
Genes are placed on KEGG's reference pathway by orthology. The organism may not use every step.
Class: Genetic Information Processing > Folding, sorting and degradation

Interactions and regulation (reference wiring, genes placed by orthology)
Vamp1/Vamp2/Vamp3 activates the complex of Snap23 + Stx1a group (Stx1a, Stx1b, Stx3, Stx2, Stx4).
Vamp4 activates the complex of Snap23 + Stx1a group.
Vamp4 activates the complex of Stx16 + Stx6 + Vti1a/Vti1b.
Ykt6 activates the complex of Vti1a/Vti1b + Stx8 + Stx7.
Bet1/Bet1l activates the complex of Sec22b + Gosr2/103728195 [GOSR2]/103742921 [GOSR2] + Stx5.
Sec22b activates the complex of Bnip1 + Use1 + Stx18.

Genes
Stx1a (103746260): syntaxin 1A [K04560]
Stx1b (103726336): syntaxin 1B [K08486]
Stx3 (103741259): syntaxin 3 [K08486]
Stx2 (103750615): syntaxin 2 [K08486]
Stx11 (103731468): syntaxin 11 [K08487]
Stx19 (103733434): syntaxin 19 [K08487]
Stx7 (103724932): syntaxin 7 [K08488]
Stx16 (103741547): syntaxin 16 [K08489]
Stx5 (103737661): syntaxin 5 [K08490]
Stx17 (103749084): syntaxin 17 [K08491]
Stx18 (103734225): syntaxin 18 [K08492]
Vti1a (103731747): vesicle transport through interaction with t-SNAREs 1A [K08493]
Vti1b (103749294): vesicle transport through interaction with t-SNAREs 1B [K08493]
Gosr1 (103730490): golgi SNAP receptor complex member 1 [K08495]
Gosr2 (103724774): golgi SNAP receptor complex member 2 [K08496]
103728195: Golgi SNAP receptor complex member 2 [K08496]
103742921: Golgi SNAP receptor complex member 2-like [K08496]
Bnip1 (103748198): BCL2 interacting protein 1 [K08497]
Stx6 (103731372): syntaxin 6 [K08498]
Stx8 (103752077): syntaxin 8 [K08501]
Bet1 (103725219): Bet1 golgi vesicular membrane trafficking protein [K08504]
Bet1l (103751055): Bet1 golgi vesicular membrane trafficking protein like [K08504]
Use1 (103726908): unconventional SNARE in the ER 1 [K08507]
Snap23 (103744957): synaptosome associated protein 23 [K08508]
Snap29 (103741457): synaptosome associated protein 29 [K08509]
Vamp1 (103727525): vesicle associated membrane protein 1 [K08510]
Vamp8 (103739794): vesicle associated membrane protein 8 [K08512]
Vamp4 (103746357): vesicle associated membrane protein 4 [K08513]
Vamp5 (103739796): vesicle associated membrane protein 5 [K08514]
Vamp7 (103741303): vesicle associated membrane protein 7 [K08515]
Ykt6 (103734984): YKT6 v-SNARE homolog (S. cerevisiae) [K08516]
Sec22b (103732000): SEC22 homolog B, vesicle trafficking protein [K08517]
Stx4 (103726332): syntaxin 4 [K13502]
Vamp2 (103752097): vesicle associated membrane protein 2 [K13504]
Vamp3 (103725138): vesicle associated membrane protein 3 [K13505]
